# Bacterial chemotaxis - Melaminivora suipulveris
KEGG pathway mela02030
Organism: Melaminivora suipulveris (Prokaryotes > Bacteria > Betaproteobacteria > Melaminivora)
Projected from a reference pathway through KEGG orthologs, so not all of it need apply to this organism.
Class: Cellular Processes > Cell motility

## Interactions and regulation (reference wiring, genes placed by orthology)
  C6568_11200 [cheA] activates C6568_11070 [cheY]/C6568_11195 [cheY] and C6568_05060 [cheB]/C6568_11220 [cheB] by phosphorylation.
  C6568_05060 [cheB]/C6568_11220 [cheB] activates and inhibits C6568_08760 [mcp] group (C6568_08760 [mcp], C6568_11835 [mcp], C6568_09260 [mcp], C6568_11820 [mcp], C6568_12020 [mcp], C6568_07170 [mcp], C6568_13620 [mcp]) and C6568_02235 [aer] by demethylation.
  C6568_02235 [aer] activates the complex of C6568_01385 [cheW]/C6568_11205 [cheW] + C6568_11200 [cheA].
  C6568_08760 [mcp] group activates the complex of C6568_01385 [cheW]/C6568_11205 [cheW] + C6568_11200 [cheA].
  C6568_11070 [cheY]/C6568_11195 [cheY] acts indirectly on the complex of C6568_11155 [fliN] + fliM + fliG.
  The complex of C6568_11155 [fliN] + fliM + fliG acts indirectly on the complex of motA + C6568_11075 [motB].
  C6568_11215 [cheD] activates C6568_08760 [mcp] group and C6568_02235 [aer].
  C6568_05065 [cheR]/C6568_11210 [cheR] activates and inhibits C6568_08760 [mcp] group and C6568_02235 [aer] by methylation.
  C6568_11065 [cheZ] inhibits C6568_11070 [cheY]/C6568_11195 [cheY] by dephosphorylation.
  C6568_11155 [fliN] inhibits C6568_11070 [cheY]/C6568_11195 [cheY] by dephosphorylation.

## Genes
  C6568_08760: methyl-accepting chemotaxis protein [K03406]
  C6568_11835: chemotaxis protein [K03406]
  C6568_09260: methyl-accepting chemotaxis protein [K03406]
  C6568_11820: chemotaxis protein [K03406]
  C6568_12020: methyl-accepting chemotaxis protein [K03406]
  C6568_07170: methyl-accepting chemotaxis protein [K03406]
  C6568_13620: methyl-accepting chemotaxis protein [K03406]
  C6568_02235: chemotaxis protein [K03776]
  C6568_11200: chemotaxis protein CheA [K03407; EC 2.7.13.3]
  C6568_01385: chemotaxis protein CheW [K03408]
  C6568_11205: chemotaxis protein CheW [K03408]
  C6568_11070: chemotaxis protein CheY [K03413]
  C6568_11195: response regulator [K03413]
  C6568_11065: chemotaxis protein CheZ [K03414]
  C6568_05060: chemotaxis protein CheB [K03412; EC 3.1.1.61, 3.5.1.44]
  C6568_11220: chemotaxis response regulator protein-glutamate methylesterase [K03412; EC 3.1.1.61, 3.5.1.44]
  C6568_11215: chemoreceptor glutamine deamidase CheD [K03411; EC 3.5.1.44]
  C6568_05065: chemotaxis protein CheR [K00575; EC 2.1.1.80]
  C6568_11210: chemotaxis protein CheR [K00575; EC 2.1.1.80]
  fliG (C6568_11120): flagellar motor switch protein FliG [K02410]
  fliM (C6568_11150): flagellar motor switch protein FliM [K02416]
  C6568_11155: flagellar motor switch protein FliN [K02417]
  motA (C6568_11080): flagellar motor stator protein MotA [K02556]
  C6568_11075: motility protein MotB [K02557]
